Pantoea.stewartii_model (LanCong07/maize): Transport, Outer Membrane Porin
Organism: Pantoea stewartii
17 reactions.
The model file names no subsystems; reactions are grouped by the subsystem or pathway that their identifiers have in BiGG, VMH, KEGG or MetaCyc, so a group may be only a fragment of its pathway.

1. CO2 transport via diffusion (extracellular to periplasm) (CO2tex)
   CO2 [extracellular space] ⇌ CO2 [periplasm]
   Genes: none (spontaneous)

2. H2O transport via diffusion (extracellular to periplasm) (H2Otex)
   H2O [extracellular space] ⇌ H2O [periplasm]
   Genes: none (spontaneous)

3. Methanol transport via diffusion (extracellular to periplasm) (MEOHtex)
   Methanol [extracellular space] ⇌ Methanol [periplasm]
   Genes: none (spontaneous)

4. Oxygen transport via diffusion (extracellular to periplasm) (O2tex)
   O2 [extracellular space] ⇌ O2 [periplasm]
   Genes: none (spontaneous)

Boundary reactions, extracellular space, both ways: L-alanine-D-glutamate-meso-2,6-diaminoheptanedioate-D-alanine; D-Alanyl-D-alanine; Chloramphenicol; 1,5-Diaminopentane; Doxorubicin; Fe2+; Fumarate; Fusidic acid; Indole; L-Lysine; Nitrite; L-Prolinylglycine; Tetracycline.